Citrate cycle (TCA cycle) - Acinetobacter radioresistens
KEGG pathway arj00020
Organism: Acinetobacter radioresistens (Prokaryotes > Bacteria > other Gammaproteobacteria > Acinetobacter)
The steps and any description are KEGG's general ones. This genome's genes are matched to them by orthology.
Class: Metabolism > Carbohydrate metabolism

The citrate cycle (TCA cycle, Krebs cycle) is an important aerobic pathway for the final steps of the oxidation of carbohydrates and fatty acids. The cycle starts with acetyl-CoA, the activated form of acetate, derived from glycolysis and pyruvate oxidation for carbohydrates and from beta oxidation of fatty acids. The two-carbon acetyl group in acetyl-CoA is transferred to the four-carbon compound of oxaloacetate to form the six-carbon compound of citrate. In a series of reactions two carbons in citrate are oxidized to CO2 and the reaction pathway supplies NADH for use in the oxidative phosphorylation and other metabolic processes. The pathway also supplies important precursor metabolites including 2-oxoglutarate. At the end of the cycle the remaining four-carbon part is transformed back to oxaloacetate. According to the genome sequence data, many organisms seem to lack genes for the full cycle, but contain genes for specific segments.

Citrate cycle (TCA cycle, Krebs cycle) (module M00009, complete in this genome)
Step 1: Acetyl-CoA + Oxaloacetate <=> Citrate. Citrate + CoA <=> Acetyl-CoA + H2O + Oxaloacetate (R00351, EC 2.3.3.1). Catalysed by citrate synthase: gltA (DOM24_03465).
Step 2: Citrate <=> Isocitrate. Citrate <=> cis-Aconitate + H2O (R01325, EC 4.2.1.3). Catalysed by aconitate hydratase: acnA (DOM24_02355); aconitate hydratase 2 / 2-methylisocitrate dehydratase: DOM24_05150. Then: Isocitrate <=> cis-Aconitate + H2O (R01900, EC 4.2.1.3). Catalysed by aconitate hydratase: acnA; aconitate hydratase 2 / 2-methylisocitrate dehydratase: DOM24_05150. Alternatively: Citrate <=> Isocitrate (R01324, EC 4.2.1.3). Catalysed by aconitate hydratase: acnA; aconitate hydratase 2 / 2-methylisocitrate dehydratase: DOM24_05150.
Step 3: Isocitrate => 2-Oxoglutarate. Isocitrate + NADP+ <=> Oxalosuccinate + NADPH + H+ (R01899, EC 1.1.1.42). Catalysed by isocitrate dehydrogenase: DOM24_04230, DOM24_04245. Then: Oxalosuccinate <=> 2-Oxoglutarate + CO2 (R00268, EC 1.1.1.42). Catalysed by isocitrate dehydrogenase: DOM24_04230, DOM24_04245. Alternatively: Isocitrate + NADP+ <=> 2-Oxoglutarate + CO2 + NADPH + H+ (R00267, EC 1.1.1.42). Catalysed by isocitrate dehydrogenase: DOM24_04230, DOM24_04245.
Step 4: 2-Oxoglutarate + Enzyme N6-(lipoyl)lysine => [Dihydrolipoyllysine-residue succinyltransferase] S-succinyldihydrolipoyllysine. 2-Oxoglutarate + Thiamin diphosphate <=> 3-Carboxy-1-hydroxypropyl-ThPP + CO2 (R00621, EC 1.2.4.2). Catalysed by 2-oxoglutarate dehydrogenase E1 component: DOM24_03490. Then: 3-Carboxy-1-hydroxypropyl-ThPP + Enzyme N6-(lipoyl)lysine <=> [Dihydrolipoyllysine-residue succinyltransferase] S-succinyldihydrolipoyllysine + Thiamin diphosphate (R03316, EC 1.2.4.2). Catalysed by 2-oxoglutarate dehydrogenase E1 component: DOM24_03490. Alternatively: 2-Oxoglutarate + Enzyme N6-(lipoyl)lysine <=> [Dihydrolipoyllysine-residue succinyltransferase] S-succinyldihydrolipoyllysine + CO2 (R01700, EC 1.2.4.2). Catalysed by 2-oxoglutarate dehydrogenase E1 component: DOM24_03490.
Step 5: [Dihydrolipoyllysine-residue succinyltransferase] S-succinyldihydrolipoyllysine <=> Succinyl-CoA + Enzyme N6-(dihydrolipoyl)lysine. Succinyl-CoA + Enzyme N6-(dihydrolipoyl)lysine <=> CoA + [Dihydrolipoyllysine-residue succinyltransferase] S-succinyldihydrolipoyllysine (R02570, EC 2.3.1.61). Catalysed by 2-oxoglutarate dehydrogenase E2 component (dihydrolipoamide succinyltransferase): DOM24_03495.
Step 6: Enzyme N6-(dihydrolipoyl)lysine <=> Enzyme N6-(lipoyl)lysine. Enzyme N6-(dihydrolipoyl)lysine + NAD+ <=> Enzyme N6-(lipoyl)lysine + NADH + H+ (R07618, EC 1.8.1.4). Catalysed by dihydrolipoyl dehydrogenase: lpdA (DOM24_05470), lpdA (DOM24_03500), DOM24_12390.
Step 7: Succinyl-CoA <=> Succinate. ATP + Succinate + CoA <=> ADP + Orthophosphate + Succinyl-CoA (R00405, EC 6.2.1.5). Catalysed by succinyl-CoA synthetase alpha subunit: DOM24_03510; succinyl-CoA synthetase beta subunit: DOM24_03505. Alternatively: Succinyl-CoA + Acetate <=> Acetyl-CoA + Succinate (R10343, EC 2.8.3.18). Catalysed by succinyl-CoA:acetate CoA-transferase: DOM24_13365.
Step 8: Succinate <=> Fumarate. Quinone + Succinate <=> Hydroquinone + Fumarate (R02164, EC 1.3.5.1). Catalysed by succinate dehydrogenase flavoprotein subunit: DOM24_03480; succinate dehydrogenase iron-sulfur subunit: sdhB (DOM24_03485); succinate dehydrogenase cytochrome b subunit: sdhC (DOM24_03470); succinate dehydrogenase membrane anchor subunit: sdhD (DOM24_03475).
Step 9: Fumarate <=> (S)-Malate. (S)-Malate <=> Fumarate + H2O (R01082, EC 4.2.1.2). Catalysed by fumarate hydratase, class I: DOM24_02025; fumarate hydratase, class II: fumC (DOM24_06375).
Step 10: (S)-Malate <=> Oxaloacetate. (S)-Malate + NAD+ <=> Oxaloacetate + NADH + H+ (R00342, EC 1.1.1.37). Catalysed by malate dehydrogenase: DOM24_12455.

Pyruvate oxidation, pyruvate => acetyl-CoA (module M00307, complete in this genome)
Step 1: Pyruvate + Thiamin diphosphate => 2-(alpha-Hydroxyethyl)thiamine diphosphate. Pyruvate + Thiamin diphosphate <=> 2-(alpha-Hydroxyethyl)thiamine diphosphate + CO2 (R00014, EC 1.2.4.1). Catalysed by pyruvate dehydrogenase E1 component: aceE (DOM24_13715).
Step 2: 2-(alpha-Hydroxyethyl)thiamine diphosphate + Enzyme N6-(lipoyl)lysine <=> [Dihydrolipoyllysine-residue acetyltransferase] S-acetyldihydrolipoyllysine + Thiamin diphosphate (R03270, EC 1.2.4.1). Catalysed by pyruvate dehydrogenase E1 component: aceE.
Step 3: [Dihydrolipoyllysine-residue acetyltransferase] S-acetyldihydrolipoyllysine <=> Acetyl-CoA + Enzyme N6-(dihydrolipoyl)lysine. Acetyl-CoA + Enzyme N6-(dihydrolipoyl)lysine <=> CoA + [Dihydrolipoyllysine-residue acetyltransferase] S-acetyldihydrolipoyllysine (R02569, EC 2.3.1.12). Catalysed by pyruvate dehydrogenase E2 component (dihydrolipoyllysine-residue acetyltransferase): DOM24_05465, DOM24_13710.
  Alternative to steps 1-3: Pyruvate => Acetyl-CoA. Pyruvate + CoA + NAD+ <=> Acetyl-CoA + CO2 + NADH + H+ (R00209, EC 1.2.1.104). Catalysed by pyruvate dehydrogenase E1 component: aceE; dihydrolipoyl dehydrogenase: lpdA, DOM24_12390; pyruvate dehydrogenase E2 component (dihydrolipoyllysine-residue acetyltransferase): DOM24_05465, DOM24_13710.
Step 4: Enzyme N6-(dihydrolipoyl)lysine <=> Enzyme N6-(lipoyl)lysine. Reaction R07618 (lpdA, DOM24_12390), as in step 6 of module M00009.

Further reactions
  Oxaloacetate => Phosphoenolpyruvate. GTP + Oxaloacetate <=> GDP + Phosphoenolpyruvate + CO2 (R00431, EC 4.1.1.32). Catalysed by phosphoenolpyruvate carboxykinase (GTP): DOM24_03700.
  Oxaloacetate => Phosphoenolpyruvate. ITP + Oxaloacetate <=> IDP + Phosphoenolpyruvate + CO2 (R00726, EC 4.1.1.32). Catalysed by phosphoenolpyruvate carboxykinase (GTP): DOM24_03700.

Compounds on the reference map, across all species
Pyruvate; Acetyl-CoA; 2-Oxoglutarate; Oxaloacetate; Succinate; Thiamin diphosphate; Phosphoenolpyruvate; Succinyl-CoA; Fumarate; (S)-Malate; Citrate; Isocitrate; cis-Aconitate; 2-(alpha-Hydroxyethyl)thiamine diphosphate; Oxalosuccinate; 3-Carboxy-1-hydroxypropyl-ThPP; Enzyme N6-(lipoyl)lysine; Enzyme N6-(dihydrolipoyl)lysine; [Dihydrolipoyllysine-residue succinyltransferase] S-succinyldihydrolipoyllysine; [Dihydrolipoyllysine-residue acetyltransferase] S-acetyldihydrolipoyllysine

Modules complete in this genome
  Citrate cycle, first carbon oxidation, oxaloacetate => 2-oxoglutarate (M00010)
  Citrate cycle, second carbon oxidation, 2-oxoglutarate => oxaloacetate (M00011)
  Gluconeogenesis, oxaloacetate => fructose-6P (M00003)
  Citrate cycle (TCA cycle, Krebs cycle) (M00009)
  Pyruvate oxidation, pyruvate => acetyl-CoA (M00307)
  Methylcitrate cycle (M00982)

Related pathways
  Glycolysis / Gluconeogenesis; Fatty acid biosynthesis; Fatty acid degradation; Oxidative phosphorylation; Arginine biosynthesis; Alanine, aspartate and glutamate metabolism; Valine, leucine and isoleucine degradation; Tyrosine metabolism; D-Amino acid metabolism; Glyoxylate and dicarboxylate metabolism
